# Histidine metabolism - Baumannia cicadellinicola Hc (Homalodisca coagulata)
KEGG pathway bci00340
Organism: Baumannia cicadellinicola Hc (Homalodisca coagulata) (Prokaryotes > Bacteria > other Gammaproteobacteria > Palibaumannia)
The steps and any description are KEGG's general ones. This genome's genes are matched to them by orthology.
Class: Metabolism > Amino acid metabolism

Histidine biosynthesis, PRPP => histidine (module M00026, complete in this genome)
Step 1: 5-Phospho-alpha-D-ribose 1-diphosphate <=> 1-(5-Phospho-D-ribosyl)-ATP. 1-(5-Phospho-D-ribosyl)-ATP + Diphosphate <=> ATP + 5-Phospho-alpha-D-ribose 1-diphosphate (R01071, EC 2.4.2.17). Catalysed by ATP phosphoribosyltransferase: hisG (BCI_0405).
Step 2: 1-(5-Phospho-D-ribosyl)-ATP => Phosphoribosyl-AMP. 1-(5-Phospho-D-ribosyl)-ATP + H2O <=> Phosphoribosyl-AMP + Diphosphate (R04035, EC 3.6.1.31). Catalysed by phosphoribosyl-AMP cyclohydrolase / phosphoribosyl-ATP pyrophosphohydrolase: hisI (BCI_0398).
Step 3: Phosphoribosyl-AMP => 5-(5-Phospho-D-ribosylaminoformimino)-1-(5-phosphoribosyl)-imidazole-4-carboxamide. Phosphoribosyl-AMP + H2O <=> 5-(5-Phospho-D-ribosylaminoformimino)-1-(5-phosphoribosyl)-imidazole-4-carboxamide (R04037, EC 3.5.4.19). Catalysed by phosphoribosyl-AMP cyclohydrolase / phosphoribosyl-ATP pyrophosphohydrolase: hisI.
Step 4: 5-(5-Phospho-D-ribosylaminoformimino)-1-(5-phosphoribosyl)-imidazole-4-carboxamide <=> N-(5'-Phospho-D-1'-ribulosylformimino)-5-amino-1-(5''-phospho-D-ribosyl)-4-imidazolecarboxamide (R04640, EC 5.3.1.16). Catalysed by phosphoribosylformimino-5-aminoimidazole carboxamide ribotide isomerase: hisA (BCI_0400).
Step 5: N-(5'-Phospho-D-1'-ribulosylformimino)-5-amino-1-(5''-phospho-D-ribosyl)-4-imidazolecarboxamide => D-erythro-1-(Imidazol-4-yl)glycerol 3-phosphate. N-(5'-Phospho-D-1'-ribulosylformimino)-5-amino-1-(5''-phospho-D-ribosyl)-4-imidazolecarboxamide + L-Glutamine <=> D-erythro-1-(Imidazol-4-yl)glycerol 3-phosphate + 1-(5'-Phosphoribosyl)-5-amino-4-imidazolecarboxamide + L-Glutamate (R04558, EC 4.3.2.10). Catalysed by imidazole glycerol-phosphate synthase subunit HisF: hisF (BCI_0399); imidazole glycerol-phosphate synthase subunit HisH: hisH (BCI_0401).
Step 6: D-erythro-1-(Imidazol-4-yl)glycerol 3-phosphate => 3-(Imidazol-4-yl)-2-oxopropyl phosphate. D-erythro-1-(Imidazol-4-yl)glycerol 3-phosphate <=> 3-(Imidazol-4-yl)-2-oxopropyl phosphate + H2O (R03457, EC 4.2.1.19). Catalysed by imidazoleglycerol-phosphate dehydratase / histidinol-phosphatase: hisB (BCI_0402).
Step 7: 3-(Imidazol-4-yl)-2-oxopropyl phosphate <=> L-Histidinol phosphate. L-Histidinol phosphate + 2-Oxoglutarate <=> 3-(Imidazol-4-yl)-2-oxopropyl phosphate + L-Glutamate (R03243, EC 2.6.1.9). Catalysed by histidinol-phosphate aminotransferase: hisC (BCI_0403).
Step 8: L-Histidinol phosphate => L-Histidinol. L-Histidinol phosphate + H2O <=> L-Histidinol + Orthophosphate (R03013, EC 3.1.3.15). Catalysed by imidazoleglycerol-phosphate dehydratase / histidinol-phosphatase: hisB.
Step 9: L-Histidinol => L-Histidinal. L-Histidinol + NAD+ <=> L-Histidinal + NADH + H+ (R03012, EC 1.1.1.23). Catalysed by histidinol dehydrogenase: hisD (BCI_0404).
Step 10: L-Histidinal => L-Histidine. L-Histidinal + H2O + NAD+ <=> L-Histidine + NADH + H+ (R01163, EC 1.1.1.23). Catalysed by histidinol dehydrogenase: hisD.

Modules complete in this genome
* Histidine biosynthesis, PRPP => histidine (M00026)
